FUT2: predicted functional interactions
Reactome functional interaction network. Organism: Homo sapiens.

- FUT2 has a predicted functional interaction (classifier score) with FUT1 (0.91).